# Ras signaling pathway - Leopardus geoffroyi (Geoffroy's cat)
KEGG pathway lgf04014
Organism: Leopardus geoffroyi (Geoffroy's cat) (Eukaryotes > Animals > Mammals > Carnivora)
Genes are placed on KEGG's reference pathway by orthology. The organism may not use every step.
Class: Environmental Information Processing > Signal transduction

The Ras proteins are GTPases that function as molecular switches for signaling pathways regulating cell proliferation, survival, growth, migration, differentiation or cytoskeletal dynamism. Ras proteins transduce signals from extracellular growth factors by cycling between inactive GDP-bound and active GTP-bound states. The exchange of GTP for GDP on RAS is regulated by guanine nucleotide exchange factors (GEFs) and GTPase-activating proteins (GAPs). Activated RAS (RAS-GTP) regulates multiple cellular functions through effectors including Raf, phosphatidylinositol 3-kinase (PI3K) and Ral guanine nucleotide-dissociation stimulator (RALGDS).

## Interactions and regulation (reference wiring, genes placed by orthology)
* Key: -> activation, -| inhibition, => induced expression, =| repressed expression, --- binding, -+- dissociation, ..> indirect effect, -/- lost interaction, ... state change.
* GDP --- HRAS group (HRAS, KRAS, NRAS, MRAS, RRAS, RRAS2, 123607253 [RRAS2])
* NF1 -> HRAS group
* HRAS group -> RASSF1; RASSF5; TIAM1; PIK3CD group (PIK3CD, PIK3CA, PIK3CB, PIK3R1, PIK3R2, 123597809 [PIK3R1_2_3]); AFDN; RAF1; RALGDS; RGL1; RGL2; PLCE1; RIN1; RALBP1
* HRAS group -| BRAP; RAPGEF5
* RASSF5 -> STK4
* RASSF1 -> STK4; TIAM1
* RASSF1 --- RASSF5
* STK4 --- STK4
* TIAM1 -> RAC1/RAC2/RAC3
* RAC1/RAC2/RAC3 -> PAK1 group (PAK1, PAK2, PAK3, PAK5, 123583176 [PAK6]); RHOA
* PIK3CD group -> RAC1/RAC2/RAC3
* PIK3CD group -> Phosphatidylinositol-3,4,5-trisphosphate
* Phosphatidylinositol-3,4,5-trisphosphate -> TIAM1; AKT2/AKT1/AKT3
* AKT2/AKT1/AKT3 -> IKBKG/CHUK/IKBKB
* AKT2/AKT1/AKT3 -| BAD; RALGAPA2/RALGAPA1/RALGAPB (phosphorylation)
* AKT2/AKT1/AKT3 -| FOXO4
* BAD -| BCL2L1
* IKBKG/CHUK/IKBKB -> NFKB1/RELA
* RALGAPA2/RALGAPA1/RALGAPB -| RALA/RALB
* RALA/RALB -> MAPK8/MAPK10/MAPK9; EXOC2; PLD2/PLD1; RALBP1
* EXOC2 -> TBK1
* TBK1 -> REL
* RALBP1 -> CDC42/123588740 [CDC42]; RAC1/RAC2/RAC3
* CDC42/123588740 [CDC42] -> MAPK8/MAPK10/MAPK9
* FOXO4 -> FASLG
* RGL2 -> RALA/RALB
* RGL1 -> RALA/RALB
* RALGDS -> RALA/RALB
* RAF1 -> MAP2K1/MAP2K2 (phosphorylation)
* MAP2K1/MAP2K2 -> MAPK1/MAPK3 (phosphorylation)
* MAPK1/MAPK3 -> PLA2G12B group (PLA2G12B, PLA2G1B, PLA2G3, PLA2G5, PLA2G2D, PLA2G2F, PLA2G2C, PLA2G4F, PLA2G4D, PLA2G4E, PLA2G4A, PLA2G6, 123610920 [PLA1A], 123588732 [PLA2G], 123597304 [PLA2G], 123581939 [PLA2G4], 123600557 [PLA2G16]); ELK1; ETS1/ETS2
* RAPGEF5 -> RAP1A/RAP1B
* BRAP -| KSR1/KSR2
* PLCE1 -> Diacylglycerol; D-myo-Inositol 1,4,5-trisphosphate
* Diacylglycerol -> PRKCA/PRKCB/PRKCG
* RALBP1 -> ARF6
* ARF6 -> RAC1
* RIN1 -> ABL1/ABL2; RAB5A/RAB5B/RAB5C
* RASA1 group (RASA1, RASA2, RASA3, RASA4B, SYNGAP1, RASAL1, RASAL2, RASAL3) -> HRAS group
* EGF group (EGF, TGFA, FGF1, FGF2, FGF10, FGF8, FGF20, FGF7, FGF9, FGF17, FGF6, FGF16, FGF5, FGF4, FGF3, FGF22, FGF18, FGF19, FGF21, FGF23, NGF, BDNF, NTF3, NTF4, INS, IGF1, IGF2, PDGFA, PDGFB, PDGFC, PDGFD, CSF1, KITLG, FLT3LG, VEGFA, VEGFB, PGF, VEGFC, VEGFD, HGF, ANGPT1, ANGPT2, ANGPT4, EFNA1, EFNA4, EFNA3, EFNA2, EFNA5) -> EGFR group (EGFR, FGFR1, FGFR2, FGFR3, FGFR4, NGFR, NTRK1, NTRK2, INSR, IGF1R, PDGFRA, PDGFRB, CSF1R, KIT, FLT3, FLT1, FLT4, KDR, MET, TEK, EPHA2)
* EGFR group -> SHC1 group (SHC1, SHC2, SHC3, SHC4)
* SHC1 group --- GRB2
* GRB2 --- GAB1/GAB2; PTPN11/123596990 [PTPN11]
* GRB2 -> SOS1/SOS2
* SOS1/SOS2 -> HRAS group
* HTR7 -> GNB1 group (GNB1, GNB2, GNB5, GNG3, GNG5, GNG7, GNG8, GNG10, GNG11, GNG12, GNG14, GNG13, GNGT1, GNGT2, 123600746 [GNG3])
* HTR7 -> 3',5'-Cyclic AMP; Calcium cation (indirect effect)
* 3',5'-Cyclic AMP -> PRKACB/PRKACA
* PRKACB/PRKACA -> RASGRF1/RASGRF2 (phosphorylation)
* RASGRF1/RASGRF2 -> HRAS group
* GNB1 group -> RASGRF1/RASGRF2
* Calcium cation -> CALM3 group (CALM3, CALM2, CALML4, CALM1, CALML6, 123590535 [CALM], 123590817 [CALM])
* CALM3 group -> RASGRF1/RASGRF2
* 123580685 [ZAP70] -> LAT
* LAT -> PLCG1/PLCG2
* PLCG1/PLCG2 -> Diacylglycerol
* Diacylglycerol -> RASGRP1 group (RASGRP1, RASGRP2, RASGRP3, RASGRP4) (indirect effect)
* RASGRP1 group -> HRAS group
* GTP --- HRAS group
* SHOC2 --- HRAS group; RAF1
* SOS1/SOS2 -> HRAS/KRAS/NRAS; MRAS
* MRAS -> RASSF5; PIK3CD group; AFDN; RAPGEF5
* HRAS/KRAS/NRAS -> RASSF5; TIAM1; PIK3CD group; AFDN; RAF1; BRAP; RALGDS; PLCE1; RIN1
* RASGRP1 group -> HRAS/KRAS/NRAS
* RASGRF1 -> HRAS/KRAS/NRAS; MRAS; RRAS
* RRAS -> RASSF5; PIK3CD group; RAF1; RALGDS; PLCE1; RALBP1

## Genes
* PIK3CD (123599786): phosphatidylinositol-4,5-bisphosphate 3-kinase catalytic subunit alpha/beta/delta [K00922; EC 2.7.1.153]
* PIK3CA (123611221): phosphatidylinositol-4,5-bisphosphate 3-kinase catalytic subunit alpha/beta/delta [K00922; EC 2.7.1.153]
* PIK3CB (123611503): phosphatidylinositol-4,5-bisphosphate 3-kinase catalytic subunit alpha/beta/delta [K00922; EC 2.7.1.153]
* PLA2G12B (123576640): secretory phospholipase A2 [K01047; EC 3.1.1.4]
* PLA2G1B (123587996): secretory phospholipase A2 [K01047; EC 3.1.1.4]
* PLA2G3 (123588051): secretory phospholipase A2 [K01047; EC 3.1.1.4]
* 123588732: secretory phospholipase A2 [K01047; EC 3.1.1.4]
* 123597304: secretory phospholipase A2 [K01047; EC 3.1.1.4]
* PLA2G5 (123597306): secretory phospholipase A2 [K01047; EC 3.1.1.4]
* PLA2G2D (123597307): secretory phospholipase A2 [K01047; EC 3.1.1.4]
* PLA2G2F (123597308): secretory phospholipase A2 [K01047; EC 3.1.1.4]
* PLA2G2C (123597309): secretory phospholipase A2 [K01047; EC 3.1.1.4]
* PLD2 (123604260): phospholipase D1/2 [K01115; EC 3.1.4.4]
* PLD1 (123611247): phospholipase D1/2 [K01115; EC 3.1.4.4]
* PLCG1 (123580203): phosphatidylinositol phospholipase C, gamma-1 [K01116; EC 3.1.4.11]
* BAD (123601897): Bcl-2-antagonist of cell death [K02158]
* CALM3 (123578148): calmodulin [K02183]
* CALM2 (123580752): calmodulin [K02183]
* CALML4 (123582821): calmodulin [K02183]
* CALM1 (123584214): calmodulin [K02183]
* 123590535: calmodulin [K02183]
* 123590817: calmodulin [K02183]
* CALML6 (123599782): calmodulin [K02183]
* NFKB1 (123594761): nuclear factor NF-kappa-B p105 subunit [K02580]
* NGF (123598513): nerve growth factor, beta [K02582]
* NGFR (123603500): (RefSeq) tumor necrosis factor receptor superfamily member 16 [K02583]
* 123597809: phosphoinositide-3-kinase regulatory subunit alpha/beta/delta [K02649]
* PIK3R1 (123606583): phosphoinositide-3-kinase regulatory subunit alpha/beta/delta [K02649]
* PIK3R2 (123607407): phosphoinositide-3-kinase regulatory subunit alpha/beta/delta [K02649]
* PRKCA (123603949): classical protein kinase C alpha type [K02677; EC 2.7.11.13]
* ETS1 (123600917): C-ets-1 [K02678]
* HRAS (123602147): GTPase HRas [K02833]
* SOS1 (123581212): son of sevenless [K03099]
* SOS2 (123583804): son of sevenless [K03099]
* NTRK1 (123585913): neurotrophic tyrosine kinase receptor type 1 [K03176; EC 2.7.10.1]
* HTR7 (123576807): 5-hydroxytryptamine receptor 7 [K04163]
* PRKACB (123598133): protein kinase A [K04345; EC 2.7.11.11]
* PRKACA (123605395): protein kinase A [K04345; EC 2.7.11.11]
* GNG12 (123598043): guanine nucleotide-binding protein G(I)/G(S)/G(O) subunit gamma-12 [K04347]
* GNG14 (123605336): guanine nucleotide-binding protein G(I)/G(S)/G(O) subunit gamma-12 [K04347]
* RASGRF1 (123582390): Ras-specific guanine nucleotide-releasing factor 1 [K04349]
* RASGRP1 (123583195): RAS guanyl-releasing protein 1 [K04350]
* RASA1 (123608002): Ras GTPase-activating protein 1 [K04352]
* RAP1A (123598443): Ras-related protein Rap-1A [K04353]
* BDNF (123601523): brain-derived neurotrophic factor [K04355]
* NTF3 (123590168): neurotrophin 3 [K04356]
* EGF (123593848): epidermal growth factor [K04357]
* FGF10 (123576934): fibroblast growth factor [K04358]
* FGF8 (123577520): fibroblast growth factor [K04358]
* FGF20 (123582659): fibroblast growth factor [K04358]
* FGF7 (123583048): fibroblast growth factor [K04358]
* FGF9 (123585684): fibroblast growth factor [K04358]
* FGF17 (123587848): fibroblast growth factor [K04358]
* FGF6 (123590641): fibroblast growth factor [K04358]
* FGF16 (123594881): fibroblast growth factor [K04358]
* FGF5 (123595788): fibroblast growth factor [K04358]
* FGF4 (123602751): fibroblast growth factor [K04358]
* FGF3 (123602752): fibroblast growth factor [K04358]
* FGF22 (123604954): fibroblast growth factor [K04358]
* FGF18 (123610716): fibroblast growth factor [K04358]
* PDGFA (123588792): platelet-derived growth factor subunit A [K04359]
* NTRK2 (123593307): neurotrophic tyrosine kinase receptor type 2 [K04360; EC 2.7.10.1]
* EGFR (123606208): epidermal growth factor receptor [K04361; EC 2.7.10.1]
* FGFR1 (123588895): (RefSeq) fibroblast growth factor receptor 1 isoform X1 [K04362; EC 2.7.10.1]
* PDGFRA (123595979): (RefSeq) platelet-derived growth factor receptor alpha [K04363; EC 2.7.10.1]
* GRB2 (123604564): growth factor receptor-bound protein 2 [K04364]
* RAF1 (123605995): RAF proto-oncogene serine/threonine-protein kinase [K04366; EC 2.7.11.1]
* MAP2K1 (123582852): mitogen-activated protein kinase kinase 1 [K04368; EC 2.7.12.2]
* MAP2K2 (123605114): mitogen-activated protein kinase kinase 2 [K04369; EC 2.7.12.2]
* MAPK1 (123587689): mitogen-activated protein kinase 1/3 [K04371; EC 2.7.11.24]
* MAPK3 (123589819): mitogen-activated protein kinase 1/3 [K04371; EC 2.7.11.24]
* ELK1 (123594102): ETS domain-containing protein Elk-1 [K04375]
* FASLG (123585093): (RefSeq) tumor necrosis factor ligand superfamily member 6 [K04389]
* RAC1 (123589226): Ras-related C3 botulinum toxin substrate 1 [K04392]
* 123588740: cell division control protein 42 [K04393]
* CDC42 (123597344): cell division control protein 42 [K04393]
* PAK1 (123601117): p21-activated kinase 1 [K04409; EC 2.7.11.1]
* PAK2 (123611029): p21-activated kinase 2 [K04410; EC 2.7.11.1]
* STK4 (123580145): serine/threonine kinase 4 [K04411]
* MAPK8 (123576734): mitogen-activated protein kinase 8/9/10 (c-Jun N-terminal kinase) [K04440; EC 2.7.11.24]
* MAPK10 (123595735): mitogen-activated protein kinase 8/9/10 (c-Jun N-terminal kinase) [K04440; EC 2.7.11.24]
* MAPK9 (123601382): mitogen-activated protein kinase 8/9/10 (c-Jun N-terminal kinase) [K04440; EC 2.7.11.24]
* AKT2 (123578945): RAC serine/threonine-protein kinase [K04456; EC 2.7.11.1]
* AKT1 (123584351): RAC serine/threonine-protein kinase [K04456; EC 2.7.11.1]
* AKT3 (123585219): RAC serine/threonine-protein kinase [K04456; EC 2.7.11.1]
* CHUK (123576947): inhibitor of nuclear factor kappa-B kinase subunit alpha [K04467; EC 2.7.11.10]
* RHOA (123607487): Ras homolog gene family, member A [K04513]
* INS (123602754): insulin [K04526]
* INSR (123607347): (RefSeq) insulin receptor isoform X1 [K04527; EC 2.7.10.1]
* GNB1 (123597035): guanine nucleotide-binding protein G(I)/G(S)/G(T) subunit beta-1 [K04536]
* GNB2 (123589736): guanine nucleotide-binding protein G(I)/G(S)/G(T) subunit beta-2 [K04537]
* GNB5 (123583009): guanine nucleotide-binding protein subunit beta-5 [K04539]
* 123600746: guanine nucleotide-binding protein G(I)/G(S)/G(O) subunit gamma-3 [K04540]
* GNG3 (123601839): guanine nucleotide-binding protein G(I)/G(S)/G(O) subunit gamma-3 [K04540]
* GNG5 (123598141): guanine nucleotide-binding protein G(I)/G(S)/G(O) subunit gamma-5 [K04542]
* GNG7 (123605062): guanine nucleotide-binding protein G(I)/G(S)/G(O) subunit gamma-7 [K04543]
* GNG8 (123578146): guanine nucleotide-binding protein G(I)/G(S)/G(O) subunit gamma-8 [K04544]
* GNG10 (123593137): guanine nucleotide-binding protein G(I)/G(S)/G(O) subunit gamma-10 [K04545]
* GNG11 (123606436): guanine nucleotide-binding protein G(I)/G(S)/G(O) subunit gamma-11 [K04546]
* GNG13 (123589436): guanine nucleotide-binding protein G(I)/G(S)/G(O) subunit gamma-13 [K04547]
* GNGT1 (123606435): guanine nucleotide-binding protein G(T) subunit gamma-T1 [K04548]
* GNGT2 (123603505): guanine nucleotide-binding protein G(I)/G(S)/G(O) subunit gamma-T2 [K04549]
* BCL2L1 (123580336): Bcl-2-like 1 (apoptosis regulator Bcl-X) [K04570]
* RELA (123602296): transcription factor p65 [K04735]
* IGF1R (123582544): (RefSeq) insulin-like growth factor 1 receptor isoform X1 [K05087; EC 2.7.10.1]
* PDGFRB (123576400): (RefSeq) platelet-derived growth factor receptor beta isoform X1 [K05089; EC 2.7.10.1]
* CSF1R (123576454): (RefSeq) macrophage colony-stimulating factor 1 receptor [K05090; EC 2.7.10.1]
* KIT (123595976): (RefSeq) mast\/stem cell growth factor receptor Kit isoform X1 [K05091; EC 2.7.10.1]
* FLT3 (123591278): (RefSeq) receptor-type tyrosine-protein kinase FLT3 isoform X1 [K05092; EC 2.7.10.1]
* FGFR2 (123577431): (RefSeq) fibroblast growth factor receptor 2 isoform X1 [K05093; EC 2.7.10.1]
* FGFR3 (123596278): (RefSeq) fibroblast growth factor receptor 3 isoform X1 [K05094; EC 2.7.10.1]
* FGFR4 (123581347): (RefSeq) fibroblast growth factor receptor 4 isoform X1 [K05095; EC 2.7.10.1]
* FLT1 (123591409): FMS-like tyrosine kinase 1 [K05096; EC 2.7.10.1]
* FLT4 (123601348): FMS-like tyrosine kinase 4 [K05097; EC 2.7.10.1]
* KDR (123595975): (RefSeq) vascular endothelial growth factor receptor 2 [K05098; EC 2.7.10.1]
* MET (123606743): proto-oncogene tyrosine-protein kinase Met [K05099; EC 2.7.10.1]
* EPHA2 (123597247): Eph receptor A2 [K05103; EC 2.7.10.1]
* TEK (123593747): (RefSeq) angiopoietin-1 receptor isoform X1 [K05121; EC 2.7.10.1]
* GRIN1 (123593831): glutamate receptor ionotropic, NMDA 1 [K05208]
* GRIN2A (123589657): glutamate receptor ionotropic, NMDA 2A [K05209]
* GRIN2B (123591726): glutamate receptor ionotropic, NMDA 2B [K05210]
* TBK1 (123591155): TANK-binding kinase 1 [K05410; EC 2.7.11.10]
* VEGFA (123608429): vascular endothelial growth factor A [K05448]
* VEGFC (123584620): vascular endothelial growth factor C/D [K05449]
* VEGFD (123595083): vascular endothelial growth factor C/D [K05449]
* PDGFC (123591004): platelet derived growth factor C/D [K05450]
* PDGFD (123600577): platelet derived growth factor C/D [K05450]
* CSF1 (123598405): macrophage colony-stimulating factor 1 [K05453]
* FLT3LG (123578039): fms-related tyrosine kinase 3 ligand [K05454]
* IGF1 (123590772): insulin-like growth factor 1 [K05459]
* HGF (123606383): hepatocyte growth factor [K05460]
* KITLG (123591545): KIT ligand [K05461]
* EFNA1 (123585820): ephrin-A [K05462]
* EFNA4 (123586731): ephrin-A [K05462]
* EFNA3 (123586733): ephrin-A [K05462]
* EFNA2 (123604991): ephrin-A [K05462]
* EFNA5 (123609353): ephrin-A [K05462]
* ANGPT1 (123585597): angiopoietin 1 [K05465]
* ANGPT2 (123584228): angiopoietin 2 [K05466]
* ANGPT4 (123580374): angiopoietin 4 [K05467]
* AFDN (123609302): afadin [K05702]
* TIAM1 (123575910): T-lymphoma invasion and metastasis-inducing protein 1 [K05731]
* PAK3 (123595120): p21-activated kinase 3 [K05733; EC 2.7.11.1]
* 123583176: p21-activated kinase 6 [K05735; EC 2.7.11.1]
* PAK5 (123580497): p21-activated kinase 5 [K05736; EC 2.7.11.1]
* PLCG2 (123577697): phosphatidylinositol phospholipase C, gamma-2 [K05859; EC 3.1.4.11]
* PLCE1 (123576848): phosphatidylinositol phospholipase C, epsilon [K05860; EC 3.1.4.11]
* SHC1 (123586715): SHC-transforming protein 1 [K06279]
* ABL1 (123593207): abelson tyrosine-protein kinase 1 [K06619; EC 2.7.10.2]
* IKBKB (123588320): inhibitor of nuclear factor kappa-B kinase subunit beta [K07209; EC 2.7.11.10]
* IKBKG (123594797): inhibitor of nuclear factor kappa-B kinase subunit gamma [K07210]
* PTPN11 (123588275): tyrosine-protein phosphatase non-receptor type 11 [K07293; EC 3.1.3.48]
* 123596990: tyrosine-protein phosphatase non-receptor type 11 [K07293; EC 3.1.3.48]
* 123580685: tyrosine-protein kinase ZAP-70 [K07360; EC 2.7.10.2]
* LAT (123589763): linker for activation of T cells family member 1 [K07362]
* KRAS (123591324): GTPase KRas [K07827]
* NRAS (123598503): GTPase NRas [K07828]
* RRAS (123578739): Ras-related protein R-Ras [K07829]
* RRAS2 (123601407): Ras-related protein R-Ras2 [K07830]
* 123607253: Ras-related protein R-Ras2 [K07830]
* MRAS (123611509): Ras-related protein M-Ras [K07831]
* RALA (123606250): Ras-related protein Ral-A [K07834]
* RALB (123598792): Ras-related protein Ral-B [K07835]
* RAP1B (123591646): Ras-related protein Rap-1B [K07836]
* RAC2 (123590366): Ras-related C3 botulinum toxin substrate 2 [K07860]
* RAC3 (123604163): Ras-related C3 botulinum toxin substrate 3 [K07861]
* RAB5A (123611620): Ras-related protein Rab-5A [K07887]
* RAB5B (123590884): Ras-related protein Rab-5B [K07888]
* RAB5C (123603723): Ras-related protein Rab-5C [K07889]
* ARF6 (123583799): ADP-ribosylation factor 6 [K07941]
* RASSF5 (123586786): Ras association domain-containing protein 5 [K08015]
* RAPGEF5 (123606538): Rap guanine nucleotide exchange factor 5 [K08019]
* NF1 (123603291): neurofibromin 1 [K08052]
* RASA2 (123611481): Ras GTPase-activating protein 2 [K08053]
* GAB2 (123601101): GRB2-associated-binding protein 2 [K08091]
* RALGDS (123592422): ral guanine nucleotide dissociation stimulator [K08732]
* RALBP1 (123588563): RalA-binding protein 1 [K08773]
* TGFA (123580923): transforming growth factor, alpha [K08774]
* ABL2 (123585002): abelson tyrosine-protein kinase 2 [K08887; EC 2.7.10.2]
* REL (123580824): c-Rel proto-oncogene protein [K09254]
* GAB1 (123591974): GRB2-associated-binding protein 1 [K09593]
* RASSF1 (123605659): Ras association domain-containing protein 1 [K09850]
* BRAP (123587324): BRCA1-associated protein [K10632; EC 2.3.2.27]
* RASGRF2 (123607575): Ras-specific guanine nucleotide-releasing factor 2 [K12326]
* FOXO4 (123594224): forkhead box protein O4 [K12358]
* RASGRP2 (123601909): RAS guanyl-releasing protein 2 [K12361]
* RASGRP3 (123581256): RAS guanyl-releasing protein 3 [K12362]
* RASGRP4 (123579004): RAS guanyl-releasing protein 4 [K12363]
* RASA3 (123600644): Ras GTPase-activating protein 3 [K12380]
* NTF4 (123578064): neurotrophin 4 [K12457]
* 123610920: phosphatidylserine sn-1 acylhydrolase [K13618; EC 3.1.1.111]
* IGF2 (123602095): insulin-like growth factor 2 [K13769]
* KSR1 (123603286): kinase suppressor of Ras 1 [K14958]
* PLA2G4F (123581929): cytosolic phospholipase A2 [K16342; EC 3.1.1.4]
* PLA2G4D (123581930): cytosolic phospholipase A2 [K16342; EC 3.1.1.4]
* PLA2G4E (123581931): cytosolic phospholipase A2 [K16342; EC 3.1.1.4]
* 123581939: cytosolic phospholipase A2 [K16342; EC 3.1.1.4]
* PLA2G4A (123584988): cytosolic phospholipase A2 [K16342; EC 3.1.1.4]
* PLA2G6 (123591580): calcium-independent phospholipase A2 [K16343; EC 3.1.1.4]
* 123600557: LOW QUALITY PROTEIN: phospholipase A and acyltransferase 3-like [K16817; EC 3.1.1.32, 3.1.1.4]
* VEGFB (123601880): vascular endothelial growth factor B [K16858]
* PGF (123584086): placenta growth factor [K16859]
* PDGFB (123591371): platelet-derived growth factor subunit B [K17386]
* SHC2 (123604940): SHC-transforming protein 2 [K17447]
* SHC3 (123592464): SHC-transforming protein 3 [K17448]
* SHC4 (123583052): SHC-transforming protein 4 [K17449]
* RASA4B (123589610): Ras GTPase-activating protein 4 [K17630]
* SYNGAP1 (123608243): Ras/Rap GTPase-activating protein SynGAP [K17631]
* RASAL1 (123588041): RAS protein activator-like 1 [K17632]
* RASAL2 (123585011): RAS protein activator-like 2 [K17633]
* RASAL3 (123605454): RAS protein activator-like 3 [K17634]
* RGL1 (123584956): ral guanine nucleotide dissociation stimulator-like 1 [K17635]
* RGL2 (123608230): ral guanine nucleotide dissociation stimulator-like 2 [K17636]
* EXOC2 (123608123): exocyst complex component 2 [K17637]
* RIN1 (123602340): Ras and Rab interactor 1 [K17638]
* FGF1 (123605365): fibroblast growth factor 1 [K18496]
* FGF2 (123592854): fibroblast growth factor 2 [K18497]
* KSR2 (123588447): kinase suppressor of Ras 2 [K18529; EC 2.7.11.1]
* SHOC2 (123577067): leucine-rich repeat protein SHOC2 [K19613]
* PRKCB (123589468): classical protein kinase C beta type [K19662; EC 2.7.11.13]
* PRKCG (123578626): classical protein kinase C gamma type [K19663; EC 2.7.11.13]
* ETS2 (123610577): C-ets-2 [K21932]
* FGF23 (123591769): fibroblast growth factor 23 [K22428]
* FGF21 (123578082): fibroblast growth factor 21 [K22429]
* FGF19 (123602058): fibroblast growth factor 19 [K22603]
* RALGAPA2 (123580560): Ral GTPase-activating protein subunit alpha [K25768]
* RALGAPA1 (123583565): Ral GTPase-activating protein subunit alpha [K25768]
* RALGAPB (123580219): Ral GTPase-activating protein subunit beta [K25769]
